Pathway: Ribosome - Deinococcus sp. AJ005
KEGG pathway dein03010
Organism: Deinococcus sp. AJ005 (Prokaryotes > Bacteria > Deinococcota > Deinococcus)
Derived from the reference map by orthology, which does not show that the pathway is active here.
Class: Genetic Information Processing > Translation

[Genes]
- DAAJ005_06215: 30S ribosomal protein S1 [K02945]
- rpsB (DAAJ005_08495): 30S ribosomal protein S2 [K02967]
- rpsC (DAAJ005_10940): 30S ribosomal protein S3 [K02982]
- rpsD (DAAJ005_10800): 30S ribosomal protein S4 [K02986]
- DAAJ005_10885: 30S ribosomal protein S5 [K02988]
- DAAJ005_16960: 30S ribosomal protein S6 [K02990]
- rpsG (DAAJ005_10995): 30S ribosomal protein S7 [K02992]
- rpsH (DAAJ005_10900): 30S ribosomal protein S8 [K02994]
- rpsI (DAAJ005_13050): 30S ribosomal protein S9 [K02996]
- rpsJ (DAAJ005_10975): 30S ribosomal protein S10 [K02946]
- rpsK (DAAJ005_10805): 30S ribosomal protein S11 [K02948]
- DAAJ005_11000: 30S ribosomal protein S12 [K02950]
- rpsM (DAAJ005_10810): 30S ribosomal protein S13 [K02952]
- DAAJ005_10905: type Z 30S ribosomal protein S14 [K02954]
- rpsO (DAAJ005_05155): 30S ribosomal protein S15 [K02956]
- rpsP (DAAJ005_03770): 30S ribosomal protein S16 [K02959]
- rpsQ (DAAJ005_10925): 30S ribosomal protein S17 [K02961]
- rpsR (DAAJ005_16970): 30S ribosomal protein S18 [K02963]
- rpsS (DAAJ005_10950): 30S ribosomal protein S19 [K02965]
- DAAJ005_06540: 30S ribosomal protein S20 [K02968]
- DAAJ005_16110: 50S ribosomal protein L1 [K02863]
- rplB (DAAJ005_10955): 50S ribosomal protein L2 [K02886]
- DAAJ005_10970: 50S ribosomal protein L3 [K02906]
- rplD (DAAJ005_10965): 50S ribosomal protein L4 [K02926]
- rplE (DAAJ005_10910): 50S ribosomal protein L5 [K02931]
- DAAJ005_10895: 50S ribosomal protein L6 [K02933]
- DAAJ005_16120: 50S ribosomal protein L7/L12 [K02935]
- DAAJ005_16975: 50S ribosomal protein L9 [K02939]
- DAAJ005_16115: 50S ribosomal protein L10 [K02864]
- rplK (DAAJ005_16105): 50S ribosomal protein L11 [K02867]
- rplM (DAAJ005_13045): 50S ribosomal protein L13 [K02871]
- rplN (DAAJ005_10920): 50S ribosomal protein L14 [K02874]
- DAAJ005_10875: 50S ribosomal protein L15 [K02876]
- rplP (DAAJ005_10935): 50S ribosomal protein L16 [K02878]
- DAAJ005_10790: 50S ribosomal protein L17 [K02879]
- DAAJ005_10890: 50S ribosomal protein L18 [K02881]
- DAAJ005_07130: 50S ribosomal protein L19 [K02884]
- rplT (DAAJ005_02930): 50S ribosomal protein L20 [K02887]
- rplU (DAAJ005_13860): 50S ribosomal protein L21 [K02888]
- DAAJ005_10945: 50S ribosomal protein L22 [K02890]
- DAAJ005_10960: 50S ribosomal protein L23 [K02892]
- DAAJ005_10915: 50S ribosomal protein L24 [K02895]
- DAAJ005_02125: 50S ribosomal protein L25/general stress protein Ctc [K02897]
- DAAJ005_13865: 50S ribosomal protein L27 [K02899]
- rpmB (DAAJ005_03010): 50S ribosomal protein L28 [K02902]
- DAAJ005_10930: 50S ribosomal protein L29 [K02904]
- rpmD (DAAJ005_10880): 50S ribosomal protein L30 [K02907]
- DAAJ005_13870: 50S ribosomal protein L31 [K02909]
- rpmF (DAAJ005_12960): 50S ribosomal protein L32 [K02911]
- rpmG (DAAJ005_16090): 50S ribosomal protein L33 [K02913]
- DAAJ005_02485: 50S ribosomal protein L34 [K02914]
- rpmI (DAAJ005_02935): 50S ribosomal protein L35 [K02916]
- rpmJ (DAAJ005_10815): 50S ribosomal protein L36 [K02919]
